One subsystem of EMBL GEMs Ancylobacter rudongensis CGMCC 1 1761, a genome-scale metabolic model of Ancylobacter rudongensis CGMCC 1 1761: 4 reactions and 4 genes.
The model file names no subsystems; reactions are grouped by the subsystem or pathway that their identifiers have in BiGG, VMH, KEGG or MetaCyc, so a group may be only a fragment of its pathway.

reaction | equation | compartment | EC | gene rule | PMID
R R  butanediol dehydrogenase | NAD+ + R R 2 3 Butanediol <=> H+ + NADH + R Acetoin | cytosol | 1.1.1.4 | WP_091442642.1 | -
Acetoin dehydrogenase | NAD+ + R Acetoin => H+ + NADH + Diacetyl | cytosol | 1.1.1.303 | WP_091442646.1 | -
Acetoin dehydrogenase | NADP+ + R Acetoin => H+ + NADPH + Diacetyl | cytosol | - | WP_091442646.1 | -
HCO3 equilibration reaction | CO2 + H2O <=> H+ + Bicarbonate | cytosol | 4.2.1.1 | WP_091438050.1 or WP_091442746.1 (can also be spontaneous) | -

Subsystem: Butanoate metabolism